EMBL GEMs Kaistia adipata DSM 17808: Murein Recycling
Organism: Kaistia adipata DSM 17808
29 reactions and 23 genes.
The model file names no subsystems; reactions are grouped by the subsystem or pathway that their identifiers have in BiGG, VMH, KEGG or MetaCyc, so a group may be only a fragment of its pathway.

reaction | equation | compartment | EC | gene rule | PMID
MDDEP2pp: Murein D,D-endopeptidase (murein3px4p) (periplasm) | H2O + Two disacharide linked murein units, tripeptide crosslinked tetrapeptide (A2pm->D-ala) (middle of chain) → Two linked disacharide tetrapeptide and tripeptide murein units (uncrosslinked, middle of chain) | periplasm | - | WP_029074231.1 | -
MLTGY2pp: Murein lytic transglycosylase (murein4p3p) (periplasm) | Two linked disacharide tetrapeptide and tripeptide murein units (uncrosslinked, middle of chain) → N-Acetyl-D-glucosamine(anhydrous)N-Acetylmuramyl-tripeptide + N-Acetyl-D-glucosamine(anhydrous)N-Acetylmuramyl-tetrapeptide | periplasm | - | WP_029074377.1 or WP_029076761.1 or WP_051231949.1 or WP_084639776.1 or WP_084639892.1 | -
AGM3PApp: N-Acetyl-D-glucosamine(anhydrous)N-Acetylmuramyl-tripeptide amidase (periplasm) | N-Acetyl-D-glucosamine(anhydrous)N-Acetylmuramyl-tripeptide + H2O → L-alanine-D-glutamate-meso-2,6-diaminoheptanedioate + N-Acetyl-D-glucosamine(anhydrous)N-Acetylmuramic acid | periplasm | - | WP_029074058.1 | -
3PEPTabcpp: Tripeptide (LalaDgluMdap) transport via ABC system (periplasm) | ATP [cytosol] + H2O [cytosol] + L-alanine-D-glutamate-meso-2,6-diaminoheptanedioate [periplasm] → L-alanine-D-glutamate-meso-2,6-diaminoheptanedioate [cytosol] + ADP [cytosol] + H+ [cytosol] + Phosphate [cytosol] | several | - | WP_029075011.1 and WP_029075066.1 and WP_029076391.1 and WP_029076979.1 and WP_051231262.1 | -
LADGMDH: L-alanyl-gamma-D-glutamyl-meso-diaminopimelate hydrolase | L-alanine-D-glutamate-meso-2,6-diaminoheptanedioate + H2O → Meso-2,6-Diaminoheptanedioate + L-alanine-D-glutamate | cytosol | - | - | -
ALAGLUE: L-alanyl-gamma-glutamate epimerase | L-alanine-D-glutamate ⇌ L-alanine-L-glutamate | cytosol | 5.1.1.20 | WP_029073998.1 | -
LALGP: L-alanyl-gamma-L-glutamate peptidase | L-alanine-L-glutamate + H2O → L-Alanine + L-Glutamate | cytosol | 3.4.13.18 | - | -
AGM4PApp: N-Acetyl-D-glucosamine(anhydrous)N-Acetylmuramyl-tetrapeptide amidase (periplasm) | N-Acetyl-D-glucosamine(anhydrous)N-Acetylmuramyl-tetrapeptide + H2O → L-alanine-D-glutamate-meso-2,6-diaminoheptanedioate-D-alanine + N-Acetyl-D-glucosamine(anhydrous)N-Acetylmuramic acid | periplasm | - | WP_029074058.1 | -
4PEPTabcpp: Tetrapeptide (LalaDgluMdapDala) transport via ABC system (periplasm) | ATP [cytosol] + H2O [cytosol] + L-alanine-D-glutamate-meso-2,6-diaminoheptanedioate-D-alanine [periplasm] → L-alanine-D-glutamate-meso-2,6-diaminoheptanedioate-D-alanine [cytosol] + ADP [cytosol] + H+ [cytosol] + Phosphate [cytosol] | several | - | WP_029075011.1 and WP_029075066.1 and WP_029076391.1 and WP_029076979.1 and WP_051231262.1 | -
4PCP: Tetrapeptide L,D-carboxypeptidase | L-alanine-D-glutamate-meso-2,6-diaminoheptanedioate-D-alanine + H2O → L-alanine-D-glutamate-meso-2,6-diaminoheptanedioate + D-Alanine | cytosol | - | - | -
AGM4Pt2pp: GlcNAc-anhMurNAc tetrapeptide transport in via proton symport (periplasm) | N-Acetyl-D-glucosamine(anhydrous)N-Acetylmuramyl-tetrapeptide [periplasm] + H+ [periplasm] → N-Acetyl-D-glucosamine(anhydrous)N-Acetylmuramyl-tetrapeptide [cytosol] + H+ [cytosol] | several | - | - | -
AGM4PA: N-Acetyl-D-glucosamine(anhydrous)N-Acetylmuramyl-tetrapeptide amidase | N-Acetyl-D-glucosamine(anhydrous)N-Acetylmuramyl-tetrapeptide + H2O → L-alanine-D-glutamate-meso-2,6-diaminoheptanedioate-D-alanine + N-Acetyl-D-glucosamine(anhydrous)N-Acetylmuramic acid | cytosol | - | WP_029076198.1 | -
AGMH: N-Acetyl-D-glucosamine(anhydrous)N-Acetylmuramyl beta -1,4-N-acetylglucosaminidase | N-Acetyl-D-glucosamine(anhydrous)N-Acetylmuramic acid + H2O → N-Acetyl-D-glucosamine + 1,6-anhydrous-N-Acetylmuramate | cytosol | - | WP_029073960.1 | -
ACGAMK: N-acetylglucosamine kinase | N-Acetyl-D-glucosamine + ATP → N-Acetyl-D-glucosamine 6-phosphate + ADP + H+ | cytosol | 2.7.1.59 | WP_029076243.1 | -
ANHMK: 1,6-anhydrous-N-Acetylmuramate kinase | 1,6-anhydrous-N-Acetylmuramate + ATP + H2O → N-acetylmuramate 6-phosphate + ADP + H+ | cytosol | - | WP_035829943.1 | -
AGM4PCP: N-Acetyl-D-glucosamine(anhydrous)N-Acetylmuramyl-tetrapeptide L,D-carboxypeptidase | N-Acetyl-D-glucosamine(anhydrous)N-Acetylmuramyl-tetrapeptide + H2O → D-Alanine + N-Acetyl-D-glucosamine(anhydrous)N-Acetylmuramyl-tripeptide | cytosol | - | - | -
AGM3PA: N-Acetyl-D-glucosamine(anhydrous)N-Acetylmuramyl-tripeptide amidase | N-Acetyl-D-glucosamine(anhydrous)N-Acetylmuramyl-tripeptide + H2O → L-alanine-D-glutamate-meso-2,6-diaminoheptanedioate + N-Acetyl-D-glucosamine(anhydrous)N-Acetylmuramic acid | cytosol | - | WP_029076198.1 | -
AGM3PH: N-Acetyl-D-glucosamine(anhydrous)N-Acetylmuramyl-tripeptide beta -1,4-N-acetylglucosaminidase | N-Acetyl-D-glucosamine(anhydrous)N-Acetylmuramyl-tripeptide + H2O → N-Acetyl-D-glucosamine + 1,6-anhydrous-N-Acetylmuramyl-tripeptide | cytosol | - | WP_029073960.1 | -
AM3PA: Anhydrous-N-Acetylmuramyl-tripeptide amidase | 1,6-anhydrous-N-Acetylmuramyl-tripeptide + H2O → L-alanine-D-glutamate-meso-2,6-diaminoheptanedioate + 1,6-anhydrous-N-Acetylmuramate | cytosol | - | WP_029076198.1 | -
AGM4PH: N-Acetyl-D-glucosamine(anhydrous)N-Acetylmuramyl-tetrapeptide beta -1,4-N-acetylglucosaminidase | N-Acetyl-D-glucosamine(anhydrous)N-Acetylmuramyl-tetrapeptide + H2O → N-Acetyl-D-glucosamine + 1,6-anhydrous-N-Acetylmuramyl-tetrapeptide | cytosol | - | WP_029073960.1 | -
AM4PA: Anhydrous-N-Acetylmuramyl-tetrapeptide amidase | 1,6-anhydrous-N-Acetylmuramyl-tetrapeptide + H2O → L-alanine-D-glutamate-meso-2,6-diaminoheptanedioate-D-alanine + 1,6-anhydrous-N-Acetylmuramate | cytosol | - | WP_029076198.1 | -
MDDEP3pp: Murein D,D-endopeptidase (murein5px4p) (periplasm) | H2O + Two disacharide linked murein units, pentapeptide crosslinked tetrapeptide (A2pm->D-ala) (middle of chain) → Two linked disacharide pentapeptide and tetrapeptide murein units (uncrosslinked, middle of chain) | periplasm | - | WP_029074231.1 | -
MDDEP4pp: Murein D,D-endopeptidase (murein4px4px4p) (periplasm) | H2O + Three disacharide linked murein units (tetrapeptide crosslinked tetrapeptide (A2pm->D-ala) & tetrapeptide corsslinked tetrapeptide (A2pm->D-ala)) (middle of chain) → Three disacharide linked murein units (tetrapeptide crosslinked tetrapeptide (A2pm->D-ala), one uncrosslinked tetrapaptide) (middle of chain) | periplasm | - | WP_029074231.1 | -
MLTGY4pp: Murein lytic transglycosylase (murein4px4p4p) (periplasm) | Three disacharide linked murein units (tetrapeptide crosslinked tetrapeptide (A2pm->D-ala), one uncrosslinked tetrapaptide) (middle of chain) → N-Acetyl-D-glucosamine(anhydrous)N-Acetylmuramyl-tetrapeptide + Two disacharide linked murein units, tetrapeptide corsslinked tetrapeptide (A2pm->D-ala) (middle of chain) | periplasm | - | WP_029074377.1 or WP_029076761.1 or WP_051231949.1 or WP_084639776.1 or WP_084639892.1 | -
MDDEP1pp: Murein D,D-endopeptidase (murein4px4p) (periplasm) | H2O + Two disacharide linked murein units, tetrapeptide corsslinked tetrapeptide (A2pm->D-ala) (middle of chain) → Two linked disacharide tetrapeptide murein units (uncrosslinked, middle of chain) | periplasm | - | WP_029074231.1 | -
MLTGY1pp: Murein lytic transglycosylase (murein4p4p) (periplasm) | Two linked disacharide tetrapeptide murein units (uncrosslinked, middle of chain) → 2 N-Acetyl-D-glucosamine(anhydrous)N-Acetylmuramyl-tetrapeptide | periplasm | - | WP_029074377.1 or WP_029076761.1 or WP_051231949.1 or WP_084639776.1 or WP_084639892.1 | -
MLDEP1pp: Murein L,D-endopeptidase (murein3px3p) (periplasm) | H2O + Two disacharide linked murein units, tripeptide crosslinked tripeptide (A2pm->A2pm) (middle of chain) → Two linked disacharide tripeptide murein units (uncrosslinked, middle of chain) | periplasm | - | WP_029075803.1 or WP_035832265.1 or WP_051231300.1 or WP_051231394.1 or WP_084639768.1 or WP_084639788.1 | -
MLTGY3pp: Murein lytic transglycosylase (murein3p3p) (periplasm) | Two linked disacharide tripeptide murein units (uncrosslinked, middle of chain) → 2 N-Acetyl-D-glucosamine(anhydrous)N-Acetylmuramyl-tripeptide | periplasm | - | WP_029074377.1 or WP_029076761.1 or WP_051231949.1 or WP_084639776.1 or WP_084639892.1 | -
MLDEP2pp: Murein L,D-endopeptidase (murein5px3p) (periplasm) | H2O + Two disacharide linked murein units, pentapeptide corsslinked tripeptide (A2pm->A2pm) (middle of chain) → Two linked disacharide pentapeptide and tripeptide murein units (uncrosslinked, middle of chain) | periplasm | - | WP_029075803.1 or WP_035832265.1 or WP_051231300.1 or WP_051231394.1 or WP_084639768.1 or WP_084639788.1 | -

Genes: WP_029075011.1, WP_029075066.1, WP_029076391.1, WP_029076979.1, WP_051231262.1, WP_029076243.1, WP_029076198.1, WP_029074058.1, WP_029073960.1, WP_029073998.1, WP_035829943.1, WP_029074231.1, WP_029075803.1, WP_035832265.1, WP_051231300.1, WP_051231394.1, WP_084639768.1, WP_084639788.1, WP_029074377.1, WP_029076761.1, WP_051231949.1, WP_084639776.1, WP_084639892.1